A KEGG organism pathway
Organism: Pedobacter mucosus (Prokaryotes > Bacteria > Bacteroidota > Pedobacter)
Genes are placed on KEGG's reference pathway by orthology. The organism may not use every step.

[Reactions]
  Acetyl phosphate <=> Acetate. ATP + Acetate <=> ADP + Acetyl phosphate (R00315, EC 2.7.2.1). Catalysed by acetate kinase: LOK61_02965.
  Taurine => 5-L-Glutamyl-taurine. (5-L-Glutamyl)-peptide + Taurine <=> Peptide + 5-L-Glutamyl-taurine (R01687, EC 2.3.2.2). Catalysed by gamma-glutamyltranspeptidase / glutathione hydrolase: ggt (LOK61_15120).
  L-Alanine <=> Pyruvate. L-Alanine + NAD+ + H2O <=> Pyruvate + Ammonia + NADH + H+ (R00396, EC 1.4.1.1). Catalysed by alanine dehydrogenase: LOK61_17235.

The pathway described above: Taurine and hypotaurine metabolism - Pedobacter mucosus
KEGG pathway pmuo00430
Class: Metabolism > Metabolism of other amino acids
